A KEGG organism pathway
Organism: Paenibacillus amylolyticus (Prokaryotes > Bacteria > Bacilli > Paenibacillus)
Projected from a reference pathway through KEGG orthologs, so not all of it need apply to this organism.

Reactions:
  (S)-4-Amino-5-oxopentanoate => 5-Aminolevulinate. 5-Aminolevulinate <=> (S)-4-Amino-5-oxopentanoate (R02272, EC 5.4.3.8). Catalysed by glutamate-1-semialdehyde 2,1-aminomutase: V6668_03675, hemL (V6668_23805).
  Uroporphyrinogen III => Coproporphyrinogen III. Uroporphyrinogen III <=> Coproporphyrinogen III + 4 CO2 (R03197, EC 4.1.1.37). Catalysed by uroporphyrinogen decarboxylase: hemE (V6668_10280).
  Uroporphyrinogen I => Coproporphyrinogen I. Uroporphyrinogen I <=> Coproporphyrinogen I + 4 CO2 (R04972, EC 4.1.1.37). Catalysed by uroporphyrinogen decarboxylase: hemE.

The pathway described above: Porphyrin metabolism - Paenibacillus amylolyticus
KEGG pathway pamy00860
Class: Metabolism > Metabolism of cofactors and vitamins
